# glysoja_015124 targets

Organism: Glycine soja
Source: PlantRegMap
Method: promoter motif matches that lie in conserved elements or pass the FunTFBS conservation filter

Targets with a functional binding site (FunTFBS) (15):
glysoja_045752 glysoja_028979 glysoja_039633 glysoja_022532 glysoja_029845 glysoja_038151 glysoja_047286 glysoja_001479 glysoja_015613 glysoja_007177 glysoja_023219 glysoja_041572 glysoja_032883 glysoja_010295 glysoja_037391

Targets with a motif in a conserved element (210):
glysoja_049886, glysoja_003770, glysoja_042078, glysoja_020469, glysoja_035849, glysoja_005434, glysoja_013370, glysoja_012968, glysoja_034609, glysoja_029145, glysoja_037474, glysoja_010643, glysoja_018015, glysoja_004455, glysoja_041159, glysoja_026215, glysoja_013796, glysoja_033002, glysoja_004277, glysoja_038557, glysoja_044087, glysoja_037546, glysoja_029180, glysoja_018195, glysoja_001976,
glysoja_002506, glysoja_013682, glysoja_041707, glysoja_036214, glysoja_029123, glysoja_018181, glysoja_003291, glysoja_002807, glysoja_034058, glysoja_036801, glysoja_048556, glysoja_037738, glysoja_043025, glysoja_009900, glysoja_011302, glysoja_021719, glysoja_002164, glysoja_004645, glysoja_045803, glysoja_031475, glysoja_002777, glysoja_010223, glysoja_021704, glysoja_029113, glysoja_018392,
glysoja_033541, glysoja_017702, glysoja_013153, glysoja_034677, glysoja_039830, glysoja_022950, glysoja_010310, glysoja_030059, glysoja_035489, glysoja_042973, glysoja_014383, glysoja_009042, glysoja_049611, glysoja_014665, glysoja_021808, glysoja_046734, glysoja_014487, glysoja_038203, glysoja_005537, glysoja_037032, glysoja_046227, glysoja_013108, glysoja_023300, glysoja_014382, glysoja_025664,
glysoja_036770, glysoja_032228, glysoja_025130, glysoja_005168, glysoja_046547, glysoja_004268, glysoja_023843, glysoja_010724, glysoja_015989, glysoja_026015, glysoja_045214, glysoja_035385, glysoja_031569, glysoja_007212, glysoja_044801, glysoja_043894, glysoja_033425, glysoja_020382, glysoja_018877, glysoja_027108, glysoja_001910, glysoja_025753, glysoja_018754, glysoja_044623, glysoja_003782,
glysoja_014905, glysoja_015176, glysoja_046108, glysoja_010100, glysoja_019437, glysoja_041652, glysoja_034684, glysoja_023427, glysoja_009355, glysoja_005079, glysoja_020541, glysoja_011312, glysoja_023896, glysoja_006993, glysoja_021195, glysoja_034764, glysoja_003293, glysoja_038634, glysoja_016358, glysoja_046201, glysoja_049369, glysoja_042044, glysoja_025109, glysoja_035530, glysoja_013821,
glysoja_021856, glysoja_047709, glysoja_020526, glysoja_017566, glysoja_002060, glysoja_023303, glysoja_027331, glysoja_042119, glysoja_015980, glysoja_012535, glysoja_049027, glysoja_031751, glysoja_014180, glysoja_023274, glysoja_010437, glysoja_023025, glysoja_016114, glysoja_016888, glysoja_012324, glysoja_048182, glysoja_010718, glysoja_003840, glysoja_014363, glysoja_032328, glysoja_003402,
glysoja_029862, glysoja_041892, glysoja_028630, glysoja_038541, glysoja_004397, glysoja_046169, glysoja_023489, glysoja_000698, glysoja_037181, glysoja_024236, glysoja_044967, glysoja_019487, glysoja_002601, glysoja_034076, glysoja_012370, glysoja_013230, glysoja_045736, glysoja_029948, glysoja_014351, glysoja_015785, glysoja_017541, glysoja_010450, glysoja_009937, glysoja_041581, glysoja_015776,
glysoja_040308, glysoja_021110, glysoja_021185, glysoja_040279, glysoja_010844, glysoja_038099, glysoja_019496, glysoja_009090, glysoja_013795, glysoja_038342, glysoja_021744, glysoja_010889, glysoja_005338, glysoja_016658, glysoja_031406, glysoja_031057, glysoja_048900, glysoja_008833, glysoja_045802, glysoja_021184, glysoja_003943, glysoja_041047, glysoja_041095, glysoja_034179, glysoja_003038,
glysoja_001116, glysoja_033849, glysoja_005528, glysoja_050093, glysoja_045021, glysoja_000023, glysoja_034387, glysoja_022916, glysoja_042638, glysoja_049388
